# Or13g1
Organism: Mus musculus (translated from human by orthology)
Evidence: text mining, prediction, high-throughput screens or automatic expansion of pathway diagrams; not curated as such by hand
Identifier: Q7TS01

Text-mined or predicted regulation:
Transcription factors without a cited paper, each regulates transcription of Or13g1: Brf2 [ReMap, DoRothEA confidence D]; Ctcf [PAZAR, DoRothEA confidence D]